Fructose and mannose metabolism - Dendrobates tinctorius (dyeing poison frog)
KEGG pathway dtc00051
Organism: Dendrobates tinctorius (dyeing poison frog) (Eukaryotes > Animals > Amphibians > Anura)
Projected from a reference pathway through KEGG orthologs, so not all of it need apply to this organism.
Class: Metabolism > Carbohydrate metabolism

GDP-Man biosynthesis, Man => GDP-Man (module M01015, complete in this genome):
1) D-Mannose => D-Mannose 6-phosphate. ATP + D-Mannose <=> ADP + D-Mannose 6-phosphate (R01326, EC 2.7.1.1). Catalysed by hexokinase: 141051284, 141051285.
2) D-Mannose 6-phosphate <=> D-Mannose 1-phosphate (R01818, EC 5.4.2.8). Catalysed by phosphomannomutase: PMM2 (141047632), PMM1 (141052252).
3) D-Mannose 1-phosphate => GDP-mannose. GTP + D-Mannose 1-phosphate <=> Diphosphate + GDP-mannose (R00885, EC 2.7.7.13). Catalysed by mannose-1-phosphate guanylyltransferase: GMPPA (141049235), GMPPB (141069385).

GDP-L-Fuc biosynthesis, GDP-Man => GDP-L-Fuc (module M01016, complete in this genome):
1) GDP-mannose => GDP-4-dehydro-6-deoxy-D-mannose. GDP-mannose <=> GDP-4-dehydro-6-deoxy-D-mannose + H2O (R00888, EC 4.2.1.47). Catalysed by GDPmannose 4,6-dehydratase: GMDS (141052843).
2) GDP-4-dehydro-6-deoxy-D-mannose => GDP-L-fucose. GDP-L-fucose + NADP+ <=> GDP-4-dehydro-6-deoxy-D-mannose + NADPH + H+ (R05692, EC 1.1.1.271). Catalysed by GDP-L-fucose synthase: GFUS (141091594).

Further reactions:
D-Fructose 6-phosphate <=> D-Mannose 6-phosphate. D-Mannose 6-phosphate <=> D-Fructose 6-phosphate (R00772, EC 5.3.1.8). Catalysed by mannose-6-phosphate isomerase: MPI (141093065).
D-Fructose => D-Fructose 6-phosphate. ATP + D-Fructose <=> ADP + D-Fructose 6-phosphate (R00760, EC 2.7.1.1). Catalysed by hexokinase: 141051284, 141051285.
D-Fructose 6-phosphate => D-Fructose 1,6-bisphosphate. ATP + D-Fructose 6-phosphate <=> ADP + D-Fructose 1,6-bisphosphate (R00756, EC 2.7.1.11). Catalysed by 6-phosphofructokinase 1: 141049869, PFKM (141091252), PFKP (141095574).
D-Fructose 1,6-bisphosphate <=> D-Glyceraldehyde 3-phosphate. D-Fructose 1,6-bisphosphate <=> Glycerone phosphate + D-Glyceraldehyde 3-phosphate (R01068, EC 4.1.2.13). Catalysed by fructose-bisphosphate aldolase, class I: ALDOA (141050738), ALDOC (141080367), 141100091.
D-Glyceraldehyde 3-phosphate <=> Glycerone phosphate (R01015, EC 5.3.1.1). Catalysed by triosephosphate isomerase (TIM): TPI1 (141056239).
beta-D-Fructose 2,6-bisphosphate => D-Fructose 6-phosphate. beta-D-Fructose 2,6-bisphosphate + H2O <=> D-Fructose 6-phosphate + Orthophosphate (R00763, EC 3.1.3.46). Catalysed by 6-phosphofructo-2-kinase / fructose-2,6-biphosphatase 3: PFKFB3 (141100496); fructose-2,6-bisphosphatase: TIGAR (141083502); 6-phosphofructo-2-kinase / fructose-2,6-biphosphatase 1: PFKFB1 (141101648); 6-phosphofructo-2-kinase / fructose-2,6-biphosphatase 2: PFKFB2 (141099135); 6-phosphofructo-2-kinase / fructose-2,6-biphosphatase 4: 141052368.
D-Fructose => D-Fructose 1-phosphate. ATP + D-Fructose <=> ADP + D-Fructose 1-phosphate (R00866, EC 2.7.1.3). Catalysed by ketohexokinase: KHK (141065332).
D-Fructose 1-phosphate <=> Glycerone phosphate + D-Glyceraldehyde (R02568, EC 4.1.2.13). Catalysed by fructose-bisphosphate aldolase, class I: ALDOA, ALDOC, 141100091.
D-Glyceraldehyde => D-Glyceraldehyde 3-phosphate. ATP + D-Glyceraldehyde <=> ADP + D-Glyceraldehyde 3-phosphate (R01059, EC 2.7.1.28). Catalysed by triose/dihydroxyacetone kinase / FAD-AMP lyase (cyclizing): TKFC (141088050).
beta-D-Fructose 2,6-bisphosphate => beta-D-Fructose 6-phosphate. beta-D-Fructose 2,6-bisphosphate + H2O <=> beta-D-Fructose 6-phosphate + Orthophosphate (R02731, EC 3.1.3.46). Catalysed by 6-phosphofructo-2-kinase / fructose-2,6-biphosphatase 3: PFKFB3; fructose-2,6-bisphosphatase: TIGAR.
D-Sorbitol <=> D-Fructose. D-Sorbitol + NAD+ <=> D-Fructose + NADH + H+ (R00875, EC 1.1.1.14). Catalysed by L-iditol 2-dehydrogenase: SORD (141098896).
D-Sorbitol <=> alpha-D-Glucose. D-Sorbitol + NADP+ <=> alpha-D-Glucose + NADPH + H+ (R01787, EC 1.1.1.21). Catalysed by aldehyde reductase: AKR1B1 (141083312).
L-Fucose 1-phosphate <=> GDP-L-fucose. GTP + L-Fucose 1-phosphate <=> Diphosphate + GDP-L-fucose (R01951, EC 2.7.7.30). Catalysed by fucose-1-phosphate guanylyltransferase: FPGT (141048791).
L-Fuconate => 2-Dehydro-3-deoxy-L-fuconate. L-Fuconate <=> 2-Dehydro-3-deoxy-L-fuconate + H2O (R03688, EC 4.2.1.68). Catalysed by L-fuconate dehydratase: ENOSF1 (141053804).

Modules complete in this genome:
GDP-L-Fuc biosynthesis, GDP-Man => GDP-L-Fuc (M01016)
GDP-Man biosynthesis, Man => GDP-Man (M01015)
GDP-Man biosynthesis, Fru-6P => GDP-Man (M01000)
